# Protein homeostasis > autophagy > phagophore expansion > ATG8-binding cargo receptor activities > cargo receptor protein (ATI1/2)

Organism: Gossypium hirsutum
Source: MapMan bin assignment (PLAZA 5.0)

Genes assigned to this bin (2):
- Gohir.D11G094100
- Gohir.A11G089800

Identifier: 19.3.3.1.1
Parent bin: Protein homeostasis > autophagy > phagophore expansion > ATG8-binding cargo receptor activities
